Organism: Crypturellus undulatus. Proteins placed by automatic annotation (unreviewed entries).

Member: gluconokinase (EC 2.7.1.12). Genes: Idnk (CRYUND_R14076, A0A7K4LHV8)
  D-gluconate + ATP = 6-phospho-D-gluconate + ADP + H(+) [RHEA:19433]

Pathway: D-gluconate degradation (carbohydrate acid metabolism) in Crypturellus undulatus.
